# Type I diabetes mellitus - Delphinus delphis (saddleback dolphin)
KEGG pathway ddp04940
Organism: Delphinus delphis (saddleback dolphin) (Eukaryotes > Animals > Mammals > Artiodactyla)
Projected from a reference pathway through KEGG orthologs, so not all of it need apply to this organism.
Class: Human Diseases > Endocrine and metabolic disease

## Interactions and regulation (reference wiring, genes placed by orthology)
  Key: -> activation, -| inhibition, => induced expression, =| repressed expression, --- binding, -+- dissociation, ..> indirect effect, -/- lost interaction, ... state change.
  CD80/CD86 -> CD28
  FASLG -> FAS

## Genes
  CPE (132425835): (RefSeq) carboxypeptidase E [K01294; EC 3.4.17.10]
  132419594: granzyme B-like isoform X1 [K01353; EC 3.4.21.79]
  GAD2 (132419902): (RefSeq) glutamate decarboxylase 2 [K01580; EC 4.1.1.15]
  GAD1 (132428126): (RefSeq) glutamate decarboxylase 1 isoform X1 [K01580; EC 4.1.1.15]
  132435771: LOW QUALITY PROTEIN: glutamate decarboxylase 1-like [K01580; EC 4.1.1.15]
  TNF (132431776): tumor necrosis factor [K03156]
  HSPD1 (132428464): (RefSeq) 60 kDa heat shock protein, mitochondrial [K04077; EC 5.6.1.7]
  IL1A (132435593): interleukin-1 alpha [K04383]
  FASLG (132423616): tumor necrosis factor ligand superfamily member 6 isoform X1 [K04389]
  FAS (132439821): tumor necrosis factor receptor superfamily member 6 [K04390]
  IL1B (132435596): interleukin-1 beta isoform X1 [K04519]
  INS (132430174): insulin [K04526]
  IFNG (132433235): interferon gamma [K04687]
  IL12A (132424233): interleukin-12 subunit alpha isoform X1 [K05406]
  CD80 (132424709): CD80 antigen [K05412]
  CD86 (132424403): CD86 antigen [K05413]
  IL12B (132421981): interleukin-12 subunit beta [K05425]
  IL2 (132425596): interleukin-2 [K05429]
  LTA (132431777): lymphotoxin-alpha [K05468]
  CD28 (132428053): CD28 antigen [K06470]
  PTPRN (132427997): (RefSeq) receptor-type tyrosine-protein phosphatase-like N isoform X3 [K07817; EC 3.1.3.48]
  PTPRN2 (132431334): (RefSeq) receptor-type tyrosine-protein phosphatase N2 isoform X1 [K07817; EC 3.1.3.48]
  PRF1 (132439446): perforin 1 [K07818]
  ICA1 (132431017): islet cell auto antigen 1 [K19863]
